Serine biosynthesis in Turicimonas muris YL45

Genome GCF_016696765.1 (Betaproteobacteria); 4 of 4 orthologous groups present.

- SerA, Phosphoglycerate dehydrogenase (COG0111; EC 1.1.1.95): I5Q81_RS03705 (WP_066593769.1, 320 aa)
  (2R)-3-phosphoglycerate + NAD(+) = 3-phosphooxypyruvate + NADH + H(+)
- SerC, Phosphoserine aminotransferase (COG1932; EC 2.6.1.52): I5Q81_RS10650 (WP_066591057.1, 354 aa)
  (1) O-phospho-L-serine + 2-oxoglutarate = 3-phosphooxypyruvate + L-glutamate. (2) 4-(phosphooxy)-L-threonine + 2-oxoglutarate = (R)-3-hydroxy-2-oxo-4-phosphooxybutanoate + L-glutamate
- SerB, Phosphoserine phosphatase (COG0560; EC 3.1.3.3): I5Q81_RS01540 (WP_066592812.1, 286 aa), I5Q81_RS03530 (WP_066593690.1, 241 aa)
  (1) O-phospho-L-serine + H2O = L-serine + phosphate. (2) O-phospho-D-serine + H2O = D-serine + phosphate
- GlyA, Glycine/serine hydroxymethyltransferase (COG0112; EC 2.1.2.1): I5Q81_RS08245 (WP_066595249.1, 421 aa)
  (6R)-5,10-methylene-5,6,7,8-tetrahydrofolate + glycine + H2O = (6S)-5,6,7,8-tetrahydrofolate + L-serine
